Manes.09G079800 targets
Manihot esculenta, PlantRegMap

Method: promoter motif matches that lie in conserved elements or pass the FunTFBS conservation filter

Targets with a functional binding site (FunTFBS) (23):
Manes.07G057600 Manes.08G063100 Manes.06G061400 Manes.06G066600 Manes.02G089400 Manes.14G092800 Manes.08G137200 Manes.15G111600 Manes.17G028000 Manes.02G198600 Manes.10G012900 Manes.01G077200 Manes.06G069000 Manes.05G193800 Manes.13G065700 Manes.15G178000 Manes.05G200200 Manes.15G074100 Manes.07G086400 Manes.01G064900 Manes.17G028100 Manes.03G018100 Manes.05G198400

Targets with a motif in a conserved element (14):
Manes.01G170000, Manes.01G239500, Manes.02G129800, Manes.05G046200, Manes.06G028500, Manes.07G103800, Manes.08G113000, Manes.10G005100, Manes.12G121400, Manes.15G093100, Manes.15G134900, Manes.18G004800, Manes.18G037600, Manes.S074700
